A KEGG organism pathway
Organism: Leucobacter allii (Prokaryotes > Bacteria > Actinomycetota > Leucobacter)
The steps and any description are KEGG's general ones. This genome's genes are matched to them by orthology.

Reactions:
  N-Monomethyl-2-aminoethylphosphonate => Phosphonoacetaldehyde. N-Monomethyl-2-aminoethylphosphonate + Oxygen + H2O <=> Phosphonoacetaldehyde + Methylamine + Hydrogen peroxide (R13384, EC 1.5.3.27). Catalysed by 2-(methylaminoethyl)phosphonate oxidase: MUN78_02175.
  2-Aminoethylphosphonate => Phosphonoacetaldehyde. 2-Aminoethylphosphonate + Oxygen + H2O <=> Phosphonoacetaldehyde + Ammonia + Hydrogen peroxide (R13389, EC 1.5.3.27). Catalysed by 2-(methylaminoethyl)phosphonate oxidase: MUN78_02175.

This pathway is Phosphonate and phosphinate metabolism - Leucobacter allii.
KEGG pathway lall00440
Class: Metabolism > Metabolism of other amino acids
